A KEGG organism pathway
Organism: Chryseobacterium salivictor (Prokaryotes > Bacteria > Bacteroidota > Chryseobacterium)
Projected from a reference pathway through KEGG orthologs, so not all of it need apply to this organism.
Only part of this genome's gene assignments is listed here.

Reaction sequence 1 (genes listed for only part of it):
1. L-Glutamate => N-Acetyl-L-glutamate. Reaction R00259.
2. N-Acetyl-L-glutamate => N-Acetyl-L-glutamate 5-phosphate. ATP + N-Acetyl-L-glutamate <=> ADP + N-Acetyl-L-glutamate 5-phosphate (R02649, EC 2.7.2.8). Catalysed by acetylglutamate kinase: argB (NBC122_00016).
3. N-Acetyl-L-glutamate 5-phosphate => N-Acetyl-L-glutamate 5-semialdehyde. N-Acetyl-L-glutamate 5-semialdehyde + Orthophosphate + NADP+ <=> N-Acetyl-L-glutamate 5-phosphate + NADPH + H+ (R03443, EC 1.2.1.38). Catalysed by N-acetyl-gamma-glutamyl-phosphate reductase: argC (NBC122_00019).
4. N-Acetyl-L-glutamate 5-semialdehyde => N-Acetylornithine. N-Acetylornithine + 2-Oxoglutarate <=> N-Acetyl-L-glutamate 5-semialdehyde + L-Glutamate (R02283, EC 2.6.1.11). Catalysed by acetylornithine/N-succinyldiaminopimelate aminotransferase: argD_1 (NBC122_00018), argD_2 (NBC122_01766).
5. N-Acetylornithine + Carbamoyl phosphate => N-Acetyl-L-citrulline. Reaction R07245.
6. N-Acetyl-L-citrulline => L-Citrulline. N-Acetyl-L-citrulline + H2O <=> Acetate + L-Citrulline (R09107, EC 3.5.1.16). Catalysed by acetylornithine deacetylase: dapE_1 (NBC122_00015).
7. L-Citrulline + L-Aspartate => N-(L-Arginino)succinate. ATP + L-Citrulline + L-Aspartate <=> AMP + Diphosphate + N-(L-Arginino)succinate (R01954, EC 6.3.4.5). Catalysed by argininosuccinate synthase: argG (NBC122_00020).
8. N-(L-Arginino)succinate => L-Arginine + Fumarate. N-(L-Arginino)succinate <=> Fumarate + L-Arginine (R01086, EC 4.3.2.1). Catalysed by argininosuccinate lyase: argH (NBC122_00014).

Reaction sequence 2 (genes listed for only part of it):
1. Ammonia => L-Glutamine. ATP + L-Glutamate + Ammonia <=> ADP + Orthophosphate + L-Glutamine (R00253, EC 6.3.1.2). Catalysed by glutamine synthetase: glnA (NBC122_00833).
2. L-Glutamine => Carbamoyl phosphate. 2 ATP + L-Glutamine + HCO3- + H2O <=> 2 ADP + Orthophosphate + L-Glutamate + Carbamoyl phosphate (R00575, EC 6.3.5.5). Catalysed by carbamoyl-phosphate synthase large subunit: carB (NBC122_00010); carbamoyl-phosphate synthase small subunit: carA (NBC122_00011).
3. Carbamoyl phosphate => L-Citrulline. Reaction R01398.
4. L-Citrulline => N-(L-Arginino)succinate. Reaction R01954 (argG), as in step 7 of reaction sequence 1.
5. N-(L-Arginino)succinate => L-Arginine. Reaction R01086 (argH), as in step 8 of reaction sequence 1.
6. L-Arginine => CO2 + Ammonia. Reaction R13308.

Further reactions:
N-Acetylornithine => L-Ornithine. N-Acetylornithine + H2O <=> Acetate + L-Ornithine (R00669, EC 3.5.1.16). Catalysed by acetylornithine deacetylase: dapE_1.
L-Glutamate <=> Ammonia. L-Glutamate + NADP+ + H2O <=> 2-Oxoglutarate + Ammonia + NADPH + H+ (R00248, EC 1.4.1.4). Catalysed by glutamate dehydrogenase (NADP+): gdhB_1 (NBC122_00855).
L-Glutamine => Ammonia. L-Glutamine + H2O <=> L-Glutamate + Ammonia (R00256, EC 3.5.1.2, 6.3.5.5). Catalysed by glutaminase: glsA (NBC122_00848); carbamoyl-phosphate synthase large subunit: carB; carbamoyl-phosphate synthase small subunit: carA.
Urea => Ammonia + HCO3-. Urea + 2 H2O <=> HCO3- + 2 Ammonia (R13420, EC 3.5.1.5). Catalysed by urease subunit alpha: ureC (NBC122_01642); urease subunit beta: ureB (NBC122_01643); urease subunit gamma: ureA (NBC122_01644).
2-Oxoglutarate => L-Glutamate. L-Aspartate + 2-Oxoglutarate <=> Oxaloacetate + L-Glutamate (R00355, EC 2.6.1.1). Catalysed by aspartate aminotransferase: aspC (NBC122_01323), NBC122_02462, NBC122_02495.

The pathway described above: Arginine biosynthesis - Chryseobacterium salivictor
KEGG pathway csal00220
Class: Metabolism > Amino acid metabolism
